# O-Antigen nucleotide sugar biosynthesis - Puntigrus tetrazona (Sumatra barb)
KEGG pathway ptet00541
Organism: Puntigrus tetrazona (Sumatra barb) (Eukaryotes > Animals > Fishes > Cypriniformes)
Genes are placed on KEGG's reference pathway by orthology. The organism may not use every step.
Class: Metabolism > Glycan biosynthesis and metabolism

CMP-Neu5Ac/Neu5Gc biosynthesis, animals, UDP-GlcNAc => CMP-Neu5Ac => CMP-Neu5Gc (module M00955, complete in this genome)
(1) UDP-N-acetyl-alpha-D-glucosamine => N-Acetyl-D-mannosamine. UDP-N-acetyl-alpha-D-glucosamine + H2O <=> N-Acetyl-D-mannosamine + UDP (R00414, EC 3.2.1.183). Catalysed by bifunctional UDP-N-acetylglucosamine 2-epimerase / N-acetylmannosamine kinase: gne (122346222).
(2) N-Acetyl-D-mannosamine => N-Acetyl-D-mannosamine 6-phosphate. ATP + N-Acetyl-D-mannosamine <=> ADP + N-Acetyl-D-mannosamine 6-phosphate (R02705, EC 2.7.1.60). Catalysed by bifunctional UDP-N-acetylglucosamine 2-epimerase / N-acetylmannosamine kinase: gne.
(3) N-Acetyl-D-mannosamine 6-phosphate <=> N-Acetylneuraminate 9-phosphate. N-Acetylneuraminate 9-phosphate + Orthophosphate <=> N-Acetyl-D-mannosamine 6-phosphate + Phosphoenolpyruvate + H2O (R04435, EC 2.5.1.56, 2.5.1.57). Catalysed by sialic acid synthase: nansa (122322880).
(4) N-Acetylneuraminate 9-phosphate => N-Acetylneuraminate. N-Acetylneuraminate 9-phosphate + H2O <=> N-Acetylneuraminate + Orthophosphate (R01805, EC 3.1.3.29). Catalysed by N-acylneuraminate-9-phosphatase: 122356736.
(5) N-Acetylneuraminate <=> CMP-N-acetylneuraminate. CTP + N-Acetylneuraminate <=> Diphosphate + CMP-N-acetylneuraminate (R01117, EC 2.7.7.43). Catalysed by N-acylneuraminate/3-deoxy-D-glycero-D-galacto-nononate cytidylyltransferase: cmasa (122343221).
(6) CMP-N-acetylneuraminate => CMP-N-glycoloylneuraminate. CMP-N-acetylneuraminate + 2 Ferrocytochrome b5 + Oxygen + 2 H+ <=> CMP-N-glycoloylneuraminate + 2 Ferricytochrome b5 + H2O (R01115, EC 1.14.18.2). Catalysed by CMP-N-acetylneuraminate monooxygenase: cmah (122342737).

Further reactions
* UDP-glucose => UDP-glucuronate. UDP-glucose + H2O + 2 NAD+ <=> UDP-glucuronate + 2 NADH + 2 H+ (R00286, EC 1.1.1.22). Catalysed by UDPglucose 6-dehydrogenase: ugdh (122348383).
* dTDP-glucose => dTDP-4-oxo-6-deoxy-D-glucose. dTDP-glucose <=> dTDP-4-oxo-6-deoxy-D-glucose + H2O (R06513, EC 4.2.1.46). Catalysed by dTDP-glucose 4,6-dehydratase: 122334332.
* D-Mannose 6-phosphate => 3-Deoxy-D-glycero-D-galacto-non-2-ulopyranosonate 9-phosphate. Phosphoenolpyruvate + D-Mannose 6-phosphate + H2O <=> 3-Deoxy-D-glycero-D-galacto-non-2-ulopyranosonate 9-phosphate + Orthophosphate (R11439, EC 2.5.1.132). Catalysed by sialic acid synthase: nansa.
* 3-Deoxy-D-glycero-D-galacto-non-2-ulopyranosonate => CMP-3-deoxy-D-glycero-D-galacto-non-2-ulopyranosonate. CTP + 3-Deoxy-D-glycero-D-galacto-non-2-ulopyranosonate <=> Diphosphate + CMP-3-deoxy-D-glycero-D-galacto-non-2-ulopyranosonate (R11441, EC 2.7.7.92). Catalysed by N-acylneuraminate/3-deoxy-D-glycero-D-galacto-nononate cytidylyltransferase: cmasa.
* GDP-mannose => GDP-4-dehydro-6-deoxy-D-mannose. GDP-mannose <=> GDP-4-dehydro-6-deoxy-D-mannose + H2O (R00888, EC 4.2.1.47). Catalysed by GDPmannose 4,6-dehydratase: gmds (122325445).
* D-Mannose 1-phosphate <=> GDP-mannose. GTP + D-Mannose 1-phosphate <=> Diphosphate + GDP-mannose (R00885, EC 2.7.7.13). Catalysed by mannose-1-phosphate guanylyltransferase: gmppb (122328082), 122346479, gmppaa (122352076).
* Ferrocytochrome b5 + N-Acetylneuraminate => Ferricytochrome b5 + N-Glycoloyl-neuraminate. N-Acetylneuraminate + 2 Ferrocytochrome b5 + Oxygen + 2 H+ <=> N-Glycoloyl-neuraminate + 2 Ferricytochrome b5 + H2O (R01803, EC 1.14.18.2). Catalysed by CMP-N-acetylneuraminate monooxygenase: cmah.
* N-Glycoloyl-neuraminate <=> CMP-N-glycoloylneuraminate. CTP + N-Glycoloyl-neuraminate <=> Diphosphate + CMP-N-glycoloylneuraminate (R04215, EC 2.7.7.43). Catalysed by N-acylneuraminate/3-deoxy-D-glycero-D-galacto-nononate cytidylyltransferase: cmasa.
* N-Acetylneuraminate => N-Acetyl-D-mannosamine. N-Acetylneuraminate <=> N-Acetyl-D-mannosamine + Pyruvate (R01811, EC 4.1.3.3). Catalysed by N-acetylneuraminate lyase: npl (122351003).
* D-Glucose 1-phosphate <=> UDP-glucose. UTP + D-Glucose 1-phosphate <=> Diphosphate + UDP-glucose (R00289, EC 2.7.7.9). Catalysed by UTP--glucose-1-phosphate uridylyltransferase: ugp2a (122345635), ugp2b (122361920).
* N-Acetyl-alpha-D-glucosamine 1-phosphate => UDP-N-acetyl-alpha-D-glucosamine. UTP + N-Acetyl-alpha-D-glucosamine 1-phosphate <=> Diphosphate + UDP-N-acetyl-alpha-D-glucosamine (R00416, EC 2.7.7.23). Catalysed by UDP-N-acetylglucosamine/UDP-N-acetylgalactosamine diphosphorylase: uap1l1 (122345595), uap1 (122347240).

Modules complete in this genome
* CMP-Neu5Ac/Neu5Gc biosynthesis, animals, UDP-GlcNAc => CMP-Neu5Ac => CMP-Neu5Gc (M00955)
